Pathway: Lysine degradation - Galdieria sulphuraria
KEGG pathway gsl00310
Organism: Galdieria sulphuraria (Eukaryotes > Plants > Red algae > Bangiophyceae)
The steps and any description are KEGG's general ones. This genome's genes are matched to them by orthology.
Class: Metabolism > Amino acid metabolism

Lysine degradation, lysine => saccharopine => acetoacetyl-CoA (module M00032, partly present):
1) L-Lysine => N6-(L-1,3-Dicarboxypropyl)-L-lysine. N6-(L-1,3-Dicarboxypropyl)-L-lysine + NADP+ + H2O <=> L-Lysine + 2-Oxoglutarate + NADPH + H+ (R00716, EC 1.5.1.8). Catalysed by alpha-aminoadipic semialdehyde synthase: Gasu_48290.
2) N6-(L-1,3-Dicarboxypropyl)-L-lysine <=> L-2-Aminoadipate 6-semialdehyde. N6-(L-1,3-Dicarboxypropyl)-L-lysine + NAD+ + H2O <=> L-Glutamate + L-2-Aminoadipate 6-semialdehyde + NADH + H+ (R02313, EC 1.5.1.9). Catalysed by alpha-aminoadipic semialdehyde synthase: Gasu_48290.
3) L-2-Aminoadipate 6-semialdehyde => L-2-Aminoadipate. L-2-Aminoadipate 6-semialdehyde + NAD+ + H2O <=> L-2-Aminoadipate + NADH + H+ (R03102, EC 1.2.1.31). Catalysed by aldehyde dehydrogenase family 7 member A1: Gasu_48300. Alternatively: L-2-Aminoadipate 6-semialdehyde + NADP+ + H2O <=> L-2-Aminoadipate + NADPH + H+ (R03103, EC 1.2.1.31). Catalysed by aldehyde dehydrogenase family 7 member A1: Gasu_48300.
4) L-2-Aminoadipate <=> 2-Oxoadipate. Reaction R01939. No gene is listed for this step.
5) 2-Oxoadipate + Enzyme N6-(lipoyl)lysine => [Dihydrolipoyllysine-residue succinyltransferase] S-glutaryldihydrolipoyllysine. Reaction R01940 or R13166 then R13167. No gene is listed for this step.
6) [Dihydrolipoyllysine-residue succinyltransferase] S-glutaryldihydrolipoyllysine => Glutaryl-CoA. Glutaryl-CoA + Enzyme N6-(dihydrolipoyl)lysine <=> CoA + [Dihydrolipoyllysine-residue succinyltransferase] S-glutaryldihydrolipoyllysine (R02571, EC 2.3.1.61). Catalysed by 2-oxoglutarate dehydrogenase E2 component (dihydrolipoamide succinyltransferase): Gasu_32380.
Alternative to steps 5-6: 2-Oxoadipate => Glutaryl-CoA. 2-Oxoadipate + CoA + NAD+ <=> Glutaryl-CoA + CO2 + NADH + H+ (R01933, EC 1.2.1.-). Catalysed by dihydrolipoyl dehydrogenase: Gasu_15110, Gasu_58060; 2-oxoglutarate dehydrogenase E2 component (dihydrolipoamide succinyltransferase): Gasu_32380.
7) New starting compound: Enzyme N6-(dihydrolipoyl)lysine => Enzyme N6-(lipoyl)lysine. Enzyme N6-(dihydrolipoyl)lysine + NAD+ <=> Enzyme N6-(lipoyl)lysine + NADH + H+ (R07618, EC 1.8.1.4). Catalysed by dihydrolipoyl dehydrogenase: Gasu_15110, Gasu_58060.
8) From the product of step 6: Glutaryl-CoA => Crotonoyl-CoA. Glutaryl-CoA + Electron-transferring flavoprotein <=> Crotonoyl-CoA + Reduced electron-transferring flavoprotein + CO2 (R02488, EC 1.3.8.6). Catalysed by glutaryl-CoA dehydrogenase: Gasu_45590.
9) Crotonoyl-CoA => (S)-3-Hydroxybutanoyl-CoA. Reaction R03026. No gene is listed for this step.
10) (S)-3-Hydroxybutanoyl-CoA <=> Acetoacetyl-CoA. Reaction R01975. No gene is listed for this step.

Further reactions:
Acetoacetyl-CoA => Acetyl-CoA. 2 Acetyl-CoA <=> CoA + Acetoacetyl-CoA (R00238, EC 2.3.1.9). Catalysed by acetyl-CoA C-acetyltransferase: Gasu_26380, Gasu_55920.
Protein lysine => Protein N6-methyl-L-lysine. Protein lysine + S-Adenosyl-L-methionine <=> Protein N6-methyl-L-lysine + S-Adenosyl-L-homocysteine (R03875, EC 2.1.1.354). Catalysed by [histone H3]-lysine4 N-trimethyltransferase MLL3: Gasu_28030.
Protein N6-methyl-L-lysine => Protein N6,N6-dimethyl-L-lysine. S-Adenosyl-L-methionine + Protein N6-methyl-L-lysine <=> S-Adenosyl-L-homocysteine + Protein N6,N6-dimethyl-L-lysine (R04866, EC 2.1.1.354). Catalysed by [histone H3]-lysine4 N-trimethyltransferase MLL3: Gasu_28030.
Protein N6,N6-dimethyl-L-lysine => Protein N6,N6,N6-trimethyl-L-lysine. S-Adenosyl-L-methionine + Protein N6,N6-dimethyl-L-lysine <=> S-Adenosyl-L-homocysteine + Protein N6,N6,N6-trimethyl-L-lysine (R04867, EC 2.1.1.354). Catalysed by [histone H3]-lysine4 N-trimethyltransferase MLL3: Gasu_28030.
4-Trimethylammoniobutanal => 4-Trimethylammoniobutanoate. 4-Trimethylammoniobutanal + NAD+ + H2O <=> 4-Trimethylammoniobutanoate + NADH + H+ (R03283, EC 1.2.1.3). Catalysed by aldehyde dehydrogenase (NAD+): Gasu_19210, Gasu_27930, Gasu_63180; aldehyde dehydrogenase family 7 member A1: Gasu_48300.

Compounds on the reference map, across all species:
Acetyl-CoA; 2-Oxoglutarate; Glycine; Succinate; L-Lysine; Thiamin diphosphate; Butanoyl-CoA; Acetoacetate; 2-Oxoadipate; Acetoacetyl-CoA; L-Pipecolate; 5-Aminopentanoate; N6-(L-1,3-Dicarboxypropyl)-L-lysine; (S)-2,3,4,5-Tetrahydropyridine-2-carboxylate; Carnitine; Glutarate; Glutaryl-CoA; D-Lysine; Crotonoyl-CoA; L-2-Aminoadipate; 5-Aminopentanamide; (R)-2-Hydroxyglutarate; (3S)-3,6-Diaminohexanoate; (S)-3-Hydroxybutanoyl-CoA; 4-Trimethylammoniobutanal; 4-Trimethylammoniobutanoate; (3S,5S)-3,5-Diaminohexanoate; Procollagen 5-hydroxy-L-lysine; (3S)-3-Hydroxy-N6,N6,N6-trimethyl-L-lysine; Cadaverine; Protein lysine; N6-Acetyl-L-lysine; 5-Acetamidopentanoate; (S)-2-Hydroxyglutarate; 6-Amino-2-oxohexanoate; 5-Oxopentanoate; 5-Phosphooxy-L-lysine; (S)-5-Amino-3-oxohexanoic acid; N6,N6,N6-Trimethyl-L-lysine; D-Lysopine; L-2-Aminoadipate 6-semialdehyde; Delta1-Piperideine-2-carboxylate; 5-(D-Galactosyloxy)-L-lysine-procollagen; (2R,5S)-2,5-Diaminohexanoate; L-3-Aminobutyryl-CoA; Protein N6-methyl-L-lysine; Protein N6,N6-dimethyl-L-lysine; Protein N6,N6,N6-trimethyl-L-lysine; 6-Acetamido-2-oxohexanoate; 2-Amino-5-oxohexanoate; [Dihydrolipoyllysine-residue succinyltransferase] S-glutaryldihydrolipoyllysine; 5-Aminopentanal; Enzyme N6-(lipoyl)lysine; Enzyme N6-(dihydrolipoyl)lysine; L-Hydroxylysine; 4-Carboxy-1-hydroxybutyryl-ThPP

Related pathways:
Citrate cycle (TCA cycle); Lysine biosynthesis; Biotin metabolism
